# Cell wall organisation > hemicellulose > xyloglucan

Organism: Sorghum bicolor
Source: MapMan bin assignment (PLAZA 5.0)

Cell wall organisation > hemicellulose > xyloglucan > biosynthesis (34):
- LOC8085492 (xyloglucan galactosyltransferase KATAMARI1 homolog)
- LOC8083219 (galactoside 2-alpha-L-fucosyltransferase)
- LOC8067927 (probable xyloglucan glycosyltransferase 3)
- LOC8057436 (probable fucosyltransferase 7)
- Sobic.002G019200
- LOC8060376 (galactoside 2-alpha-L-fucosyltransferase)
- LOC8084307 (putative xyloglucan glycosyltransferase 10)
- LOC8059105 (galactoside 2-alpha-L-fucosyltransferase)
- LOC8058637 (probable glycosyltransferase 2)
- LOC8084015 (probable xyloglucan 6-xylosyltransferase 1)
- LOC8067497 (probable xyloglucan glycosyltransferase 7)
- LOC8075110 (probable glycosyltransferase 5)
- LOC8057612 (xyloglucan galactosyltransferase XLT2)
- LOC8070761 (galactoside 2-alpha-L-fucosyltransferase)
- LOC8080016 (galactoside 2-alpha-L-fucosyltransferase)
- LOC8059883 (probable fucosyltransferase 8)
- LOC8075193 (galactoside 2-alpha-L-fucosyltransferase)
- LOC8074887 (probable glycosyltransferase 3)
- LOC8080017 (galactoside 2-alpha-L-fucosyltransferase)
- LOC8079257 (probable xyloglucan glycosyltransferase 1)
- LOC8075195 (probable fucosyltransferase 8)
- Sobic.010G082201
- LOC8080398 (galactoside 2-alpha-L-fucosyltransferase)
- LOC8080018 (fucosyltransferase 6)
- LOC8075196 (galactoside 2-alpha-L-fucosyltransferase)
- LOC8083993 (probable glycosyltransferase 4)
- LOC8079884 (probable fucosyltransferase 9)
- LOC8060417 (xyloglucan galactosyltransferase XLT2)
- LOC8084292 (probable fucosyltransferase 8)
- LOC8075197 (galactoside 2-alpha-L-fucosyltransferase)
- LOC8060282 (probable xyloglucan glycosyltransferase 2)
- LOC8083994 (probable glycosyltransferase 4)
- LOC8083961 (probable xyloglucan glycosyltransferase 9)
- LOC8075192 (galactoside 2-alpha-L-fucosyltransferase)

Cell wall organisation > hemicellulose > xyloglucan > modification and degradation (12):
LOC8060393, LOC8077428, LOC8081784, LOC8056186, LOC8058370, LOC8062846, LOC8062862, LOC8073357, LOC8061004, LOC8065545, LOC8059509, LOC8065384

Identifier: 21.2.1
Parent bin: Cell wall organisation > hemicellulose
Child terms with annotated genes: Cell wall organisation > hemicellulose > xyloglucan > biosynthesis (34); Cell wall organisation > hemicellulose > xyloglucan > modification and degradation (12)
